Pathway: Biosynthesis of vancomycin group antibiotics - Nocardioides anomalus
KEGG pathway nano01055
Organism: Nocardioides anomalus (Prokaryotes > Bacteria > Actinomycetota > Nocardioides)
Genes are placed on KEGG's reference pathway by orthology. The organism may not use every step.
Only part of this genome's gene assignments is listed here.
Class: Metabolism > Metabolism of terpenoids and polyketides

## Reactions
  dTDP-glucose => dTDP-4-oxo-6-deoxy-D-glucose. dTDP-glucose <=> dTDP-4-oxo-6-deoxy-D-glucose + H2O (R06513, EC 4.2.1.46). Catalysed by dTDP-glucose 4,6-dehydratase: rfbB (G5V58_19455).
  (S)-4-Hydroxymandelate => 4-Hydroxyphenylglyoxylate. (S)-4-Hydroxymandelate + Oxygen <=> 4-Hydroxyphenylglyoxylate + Hydrogen peroxide (R06633, EC 1.1.3.46). Catalysed by 4-hydroxymandelate oxidase: G5V58_08260.
